A KEGG organism pathway
Organism: Acidobacterium capsulatum (Prokaryotes > Bacteria > Acidobacteriota > Acidobacterium)
Projected from a reference pathway through KEGG orthologs, so not all of it need apply to this organism.

Genes
* ACP_0072: putative beta-galactosidase [K01190; EC 3.2.1.23]
* ACP_0029: glycosyl hydrolase, family 20 [K12373; EC 3.2.1.52]
* ACP_0036: glycosyl hydrolase, family 20, catalytic domain protein [K12373; EC 3.2.1.52]
* ACP_0866: alpha-L-fucosidase [K01206; EC 3.2.1.51]
* ACP_1347: Tat pathway signal sequence domain protein [K01206; EC 3.2.1.51]
* ACP_3283: alpha-L-fucosidase [K01206; EC 3.2.1.51]
* ACP_1970: O-glycosyl hydrolase, family 30 [K01201; EC 3.2.1.45]

Name of this pathway: Other glycan degradation - Acidobacterium capsulatum
KEGG pathway aca00511
Class: Metabolism > Glycan biosynthesis and metabolism
